MapMan bin: Protein homeostasis > ubiquitin-proteasome system > ubiquitin-fold protein conjugation > Cullin-based ubiquitylation complexes > CUL3-BTB E3 ubiquitin ligase complexes > BTB/POZ substrate adaptor activities > substate adaptor (NPH3)
Species: Zea mays
Database: MapMan bin assignment (PLAZA 5.0)
Identifier: 19.2.2.8.2.2.1
Parent bin: Protein homeostasis > ubiquitin-proteasome system > ubiquitin-fold protein conjugation > Cullin-based ubiquitylation complexes > CUL3-BTB E3 ubiquitin ligase complexes > BTB/POZ substrate adaptor activities

Genes assigned to this bin (1):
- LOC100281161 (uncharacterized LOC100281161)
